Organism: Dethiosulfatarculus sandiegensis. Proteins placed by automatic annotation (unreviewed entries).

Sub-pathway: 2-hydroxy-3-oxobutyl phosphate from D-ribulose 5-phosphate
Step 1 of 1: 3,4-dihydroxy-2-butanone-4-phosphate synthase (EC 4.1.99.12). Genes: ribB (X474_14475, A0A0D2J5K0)
  D-ribulose 5-phosphate = (2S)-2-hydroxy-3-oxobutyl phosphate + formate + H(+) [RHEA:18457]
Step 1 of 1: 3,4-dihydroxy-2-butanone-4-phosphate synthase (EC 4.1.99.12); GTP cyclohydrolase II (EC 3.5.4.25). Genes: ribBA (X474_24185, A0A0D2J6T0)
  D-ribulose 5-phosphate = (2S)-2-hydroxy-3-oxobutyl phosphate + formate + H(+) [RHEA:18457]
  GTP + 4 H2O = 2,5-diamino-6-hydroxy-4-(5-phosphoribosylamino)-pyrimidine + formate + 2 phosphate + 3 H(+) [RHEA:23704]

Sub-pathway: 5-amino-6-(D-ribitylamino)uracil from GTP
Step 2 of 4: diaminohydroxyphosphoribosylaminopyrimidine deaminase (EC 3.5.4.26); 5-amino-6-(5-phosphoribosylamino)uracil reductase (EC 1.1.1.193). Genes: X474_24175 (A0A0D2IZD2)
  2,5-diamino-6-hydroxy-4-(5-phosphoribosylamino)-pyrimidine + H2O + H(+) = 5-amino-6-(5-phospho-D-ribosylamino)uracil + NH4(+) [RHEA:21868]
  5-amino-6-(5-phospho-D-ribitylamino)uracil + NADP(+) = 5-amino-6-(5-phospho-D-ribosylamino)uracil + NADPH + H(+) [RHEA:17845]

Sub-pathway: riboflavin from 2-hydroxy-3-oxobutyl phosphate and 5-amino-6-(D-ribitylamino)uracil
Step 1 of 2: 6,7-dimethyl-8-ribityllumazine synthase (EC 2.5.1.78). Genes: ribH (X474_24190, A0A0D2G927)
  (2S)-2-hydroxy-3-oxobutyl phosphate + 5-amino-6-(D-ribitylamino)uracil = 6,7-dimethyl-8-(1-D-ribityl)lumazine + phosphate + 2 H2O + H(+) [RHEA:26152]

Pathway: riboflavin biosynthesis (cofactor biosynthesis) in Dethiosulfatarculus sandiegensis.
